A KEGG organism pathway
Organism: Geobacter metallireducens (Prokaryotes > Bacteria > Thermodesulfobacteriota > Geobacter)
Genes are placed on KEGG's reference pathway by orthology. The organism may not use every step.

[Reaction sequence 1 (genes listed for only part of it)]
(1) 5-Phospho-alpha-D-ribose 1-diphosphate <=> 1-(5-Phospho-D-ribosyl)-ATP. 1-(5-Phospho-D-ribosyl)-ATP + Diphosphate <=> ATP + 5-Phospho-alpha-D-ribose 1-diphosphate (R01071, EC 2.4.2.17). Catalysed by ATP phosphoribosyltransferase: hisGS (Gmet_0383), hisGL (Gmet_1898); ATP phosphoribosyltransferase regulatory subunit: hisZ (Gmet_3259).
(2) 1-(5-Phospho-D-ribosyl)-ATP => Phosphoribosyl-AMP. 1-(5-Phospho-D-ribosyl)-ATP + H2O <=> Phosphoribosyl-AMP + Diphosphate (R04035, EC 3.6.1.31). Catalysed by phosphoribosyl-ATP pyrophosphohydrolase: hisE (Gmet_0390).
(3) Phosphoribosyl-AMP => 5-(5-Phospho-D-ribosylaminoformimino)-1-(5-phosphoribosyl)-imidazole-4-carboxamide. Phosphoribosyl-AMP + H2O <=> 5-(5-Phospho-D-ribosylaminoformimino)-1-(5-phosphoribosyl)-imidazole-4-carboxamide (R04037, EC 3.5.4.19). Catalysed by phosphoribosyl-AMP cyclohydrolase: hisI (Gmet_1897).
(4) 5-(5-Phospho-D-ribosylaminoformimino)-1-(5-phosphoribosyl)-imidazole-4-carboxamide <=> N-(5'-Phospho-D-1'-ribulosylformimino)-5-amino-1-(5''-phospho-D-ribosyl)-4-imidazolecarboxamide (R04640, EC 5.3.1.16). Catalysed by phosphoribosylformimino-5-aminoimidazole carboxamide ribotide isomerase: hisA (Gmet_0388).
(5) N-(5'-Phospho-D-1'-ribulosylformimino)-5-amino-1-(5''-phospho-D-ribosyl)-4-imidazolecarboxamide => D-erythro-1-(Imidazol-4-yl)glycerol 3-phosphate. N-(5'-Phospho-D-1'-ribulosylformimino)-5-amino-1-(5''-phospho-D-ribosyl)-4-imidazolecarboxamide + L-Glutamine <=> D-erythro-1-(Imidazol-4-yl)glycerol 3-phosphate + 1-(5'-Phosphoribosyl)-5-amino-4-imidazolecarboxamide + L-Glutamate (R04558, EC 4.3.2.10). Catalysed by imidazole glycerol-phosphate synthase subunit HisF: hisF (Gmet_0389); imidazole glycerol-phosphate synthase subunit HisH: hisH (Gmet_0387).
(6) D-erythro-1-(Imidazol-4-yl)glycerol 3-phosphate => 3-(Imidazol-4-yl)-2-oxopropyl phosphate. D-erythro-1-(Imidazol-4-yl)glycerol 3-phosphate <=> 3-(Imidazol-4-yl)-2-oxopropyl phosphate + H2O (R03457, EC 4.2.1.19). Catalysed by imidazoleglycerol-phosphate dehydratase: hisB (Gmet_0386).
(7) 3-(Imidazol-4-yl)-2-oxopropyl phosphate <=> L-Histidinol phosphate. L-Histidinol phosphate + 2-Oxoglutarate <=> 3-(Imidazol-4-yl)-2-oxopropyl phosphate + L-Glutamate (R03243, EC 2.6.1.9). Catalysed by histidinol-phosphate aminotransferase: hisC (Gmet_0385).
(8) L-Histidinol phosphate => L-Histidinol. Reaction R03013. No gene is listed for this step.
(9) L-Histidinol => L-Histidinal. L-Histidinol + NAD+ <=> L-Histidinal + NADH + H+ (R03012, EC 1.1.1.23). Catalysed by histidinol dehydrogenase: hisD (Gmet_0384).
(10) L-Histidinal => L-Histidine. L-Histidinal + H2O + NAD+ <=> L-Histidine + NADH + H+ (R01163, EC 1.1.1.23). Catalysed by histidinol dehydrogenase: hisD.

Name of this pathway: Histidine metabolism - Geobacter metallireducens
KEGG pathway gme00340
Class: Metabolism > Amino acid metabolism
